Organism: Eragrostis curvula
Source: MapMan bin assignment (PLAZA 5.0)

Receptor protein (3):
EJB05_05277, EJB05_16858, EJB05_05271

Receptor protein (2):
EJB05_31016, EJB05_31026

MapMan bin: Phytohormone action > salicylic acid > perception and signal transduction
Identifier: 11.8.2
Parent bin: Phytohormone action > salicylic acid
Child terms with annotated genes: Phytohormone action > salicylic acid > perception and signal transduction > receptor protein (NPR3/4) (3); Phytohormone action > salicylic acid > perception and signal transduction > receptor protein (NPR1) (2)
